# Purine metabolism - Phormidium yuhuli
KEGG pathway pyh00230
Organism: Phormidium yuhuli (Prokaryotes > Bacteria > Cyanobacteriota > Phormidium)
Projected from a reference pathway through KEGG orthologs, so not all of it need apply to this organism.
Only part of this genome's gene assignments is listed here.
Class: Metabolism > Nucleotide metabolism

[De novo purine biosynthesis, PRPP + glutamine => IMP (module M00048, complete in this genome)]
1. 5-Phospho-alpha-D-ribose 1-diphosphate + L-Glutamine => 5-Phosphoribosylamine. 5-Phosphoribosylamine + Diphosphate + L-Glutamate <=> L-Glutamine + 5-Phospho-alpha-D-ribose 1-diphosphate + H2O (R01072, EC 2.4.2.14). Catalysed by amidophosphoribosyltransferase: purF (NEA10_04595).
2. 5-Phosphoribosylamine => 5'-Phosphoribosylglycinamide. ATP + 5-Phosphoribosylamine + Glycine <=> ADP + Orthophosphate + 5'-Phosphoribosylglycinamide (R04144, EC 6.3.4.13). Catalysed by phosphoribosylamine---glycine ligase: purD (NEA10_12105).
3. 5'-Phosphoribosylglycinamide => 5'-Phosphoribosyl-N-formylglycinamide. 10-Formyltetrahydrofolate + 5'-Phosphoribosylglycinamide <=> Tetrahydrofolate + 5'-Phosphoribosyl-N-formylglycinamide (R04325, EC 2.1.2.2). Catalysed by phosphoribosylglycinamide formyltransferase 1: purN (NEA10_17960). Alternatively: Formate + ATP + 5'-Phosphoribosylglycinamide <=> ADP + Orthophosphate + 5'-Phosphoribosyl-N-formylglycinamide (R06974, EC 6.3.1.21). Catalysed by phosphoribosylglycinamide formyltransferase 2: purT (NEA10_20430).
4. 5'-Phosphoribosyl-N-formylglycinamide => 2-(Formamido)-N1-(5'-phosphoribosyl)acetamidine. ATP + 5'-Phosphoribosyl-N-formylglycinamide + L-Glutamine + H2O <=> ADP + Orthophosphate + 2-(Formamido)-N1-(5'-phosphoribosyl)acetamidine + L-Glutamate (R04463, EC 6.3.5.3). Catalysed by phosphoribosylformylglycinamidine synthase subunit PurS: purS (NEA10_17815); phosphoribosylformylglycinamidine synthase subunit PurQ / glutaminase: purQ (NEA10_17810); phosphoribosylformylglycinamidine synthase subunit PurL: purL (NEA10_15970).
5. 2-(Formamido)-N1-(5'-phosphoribosyl)acetamidine => Aminoimidazole ribotide. ATP + 2-(Formamido)-N1-(5'-phosphoribosyl)acetamidine <=> ADP + Orthophosphate + Aminoimidazole ribotide (R04208, EC 6.3.3.1). Catalysed by phosphoribosylformylglycinamidine cyclo-ligase: purM (NEA10_08745).
6. Aminoimidazole ribotide => 5-Carboxyamino-1-(5-phospho-D-ribosyl)imidazole. ATP + Aminoimidazole ribotide + HCO3- <=> ADP + Orthophosphate + 5-Carboxyamino-1-(5-phospho-D-ribosyl)imidazole (R07404, EC 6.3.4.18). Catalysed by 5-(carboxyamino)imidazole ribonucleotide synthase: NEA10_08730.
7. 5-Carboxyamino-1-(5-phospho-D-ribosyl)imidazole <=> 1-(5-Phospho-D-ribosyl)-5-amino-4-imidazolecarboxylate (R07405, EC 5.4.99.18). Catalysed by 5-(carboxyamino)imidazole ribonucleotide mutase: purE (NEA10_16375).
8. 1-(5-Phospho-D-ribosyl)-5-amino-4-imidazolecarboxylate <=> 1-(5'-Phosphoribosyl)-5-amino-4-(N-succinocarboxamide)-imidazole. ATP + 1-(5-Phospho-D-ribosyl)-5-amino-4-imidazolecarboxylate + L-Aspartate <=> ADP + Orthophosphate + 1-(5'-Phosphoribosyl)-5-amino-4-(N-succinocarboxamide)-imidazole (R04591, EC 6.3.2.6). Catalysed by phosphoribosylaminoimidazole-succinocarboxamide synthase: NEA10_14380.
9. 1-(5'-Phosphoribosyl)-5-amino-4-(N-succinocarboxamide)-imidazole <=> 1-(5'-Phosphoribosyl)-5-amino-4-imidazolecarboxamide. 1-(5'-Phosphoribosyl)-5-amino-4-(N-succinocarboxamide)-imidazole <=> Fumarate + 1-(5'-Phosphoribosyl)-5-amino-4-imidazolecarboxamide (R04559, EC 4.3.2.2). Catalysed by adenylosuccinate lyase: purB (NEA10_19900).
10. 1-(5'-Phosphoribosyl)-5-amino-4-imidazolecarboxamide => 1-(5'-Phosphoribosyl)-5-formamido-4-imidazolecarboxamide. 10-Formyltetrahydrofolate + 1-(5'-Phosphoribosyl)-5-amino-4-imidazolecarboxamide <=> Tetrahydrofolate + 1-(5'-Phosphoribosyl)-5-formamido-4-imidazolecarboxamide (R04560, EC 2.1.2.3). Catalysed by phosphoribosylaminoimidazolecarboxamide formyltransferase / IMP cyclohydrolase: purH (NEA10_11975).
11. 1-(5'-Phosphoribosyl)-5-formamido-4-imidazolecarboxamide <=> IMP. IMP + H2O <=> 1-(5'-Phosphoribosyl)-5-formamido-4-imidazolecarboxamide (R01127, EC 3.5.4.10). Catalysed by phosphoribosylaminoimidazolecarboxamide formyltransferase / IMP cyclohydrolase: purH.

[Guanine ribonucleotide biosynthesis, IMP => GDP,GTP (module M00050, complete in this genome)]
1. IMP => Xanthosine 5'-phosphate. IMP + NAD+ + H2O <=> Xanthosine 5'-phosphate + NADH + H+ (R01130, EC 1.1.1.205). Catalysed by IMP dehydrogenase: NEA10_08515.
2. Xanthosine 5'-phosphate => GMP. ATP + Xanthosine 5'-phosphate + Ammonia <=> AMP + Diphosphate + GMP (R01230, EC 6.3.5.2). Catalysed by GMP synthase (glutamine-hydrolysing): guaA (NEA10_12445). Alternatively: ATP + Xanthosine 5'-phosphate + L-Glutamine + H2O <=> AMP + Diphosphate + GMP + L-Glutamate (R01231, EC 6.3.5.2). Catalysed by GMP synthase (glutamine-hydrolysing): guaA.
3. GMP <=> GDP. ATP + GMP <=> ADP + GDP (R00332, EC 2.7.4.8). Catalysed by guanylate kinase: gmk (NEA10_05785).
4. GDP <=> GTP. ATP + GDP <=> ADP + GTP (R00330, EC 2.7.4.6). Catalysed by nucleoside-diphosphate kinase: ndk (NEA10_03440).

[Adenine ribonucleotide biosynthesis, IMP => ADP,ATP (module M00049, complete in this genome)]
1. IMP => N6-(1,2-Dicarboxyethyl)-AMP. GTP + IMP + L-Aspartate <=> GDP + Orthophosphate + N6-(1,2-Dicarboxyethyl)-AMP (R01135, EC 6.3.4.4). Catalysed by adenylosuccinate synthase: NEA10_01395.
2. N6-(1,2-Dicarboxyethyl)-AMP => AMP. N6-(1,2-Dicarboxyethyl)-AMP <=> Fumarate + AMP (R01083, EC 4.3.2.2). Catalysed by adenylosuccinate lyase: purB.
3. AMP <=> ADP. ATP + AMP <=> 2 ADP (R00127, EC 2.7.4.3). Catalysed by adenylate kinase: NEA10_03880, NEA10_09390.
4. ADP <=> ATP. ATP + NDP <=> ADP + Nucleoside triphosphate (R00331, EC 2.7.4.6). Catalysed by nucleoside-diphosphate kinase: ndk.

[Deoxyribonucleotide biosynthesis, ADP/GDP/CDP/UDP => dATP/dGTP/dCTP/dUTP (module M00053, partly present)]
1. ADP => dADP. dADP + Thioredoxin disulfide + H2O <=> Thioredoxin + ADP (R02017, EC 1.17.4.1). Catalysed by ribonucleoside-diphosphate reductase alpha chain: NEA10_15235.
2. dADP <=> dATP. ATP + dADP <=> ADP + dATP (R01137, EC 2.7.4.6). Catalysed by nucleoside-diphosphate kinase: ndk.
3. New starting compound: GDP => dGDP. dGDP + Thioredoxin disulfide + H2O <=> GDP + Thioredoxin (R02019, EC 1.17.4.1). Catalysed by ribonucleoside-diphosphate reductase alpha chain: NEA10_15235.
4. dGDP <=> dGTP. ATP + dGDP <=> ADP + dGTP (R01857, EC 2.7.4.6). Catalysed by nucleoside-diphosphate kinase: ndk.
5. New starting compound: CDP => dCDP. dCDP + Thioredoxin disulfide + H2O <=> Thioredoxin + CDP (R02024, EC 1.17.4.1). Catalysed by ribonucleoside-diphosphate reductase alpha chain: NEA10_15235.
6. dCDP => dCTP. ATP + dCDP <=> ADP + dCTP (R02326, EC 2.7.4.6). Catalysed by nucleoside-diphosphate kinase: ndk.
7. New starting compound: UDP => dUDP. dUDP + Thioredoxin disulfide + H2O <=> Thioredoxin + UDP (R02018, EC 1.17.4.1). Catalysed by ribonucleoside-diphosphate reductase alpha chain: NEA10_15235.
8. dUDP => dUTP. ATP + dUDP <=> ADP + dUTP (R02331, EC 2.7.4.6). Catalysed by nucleoside-diphosphate kinase: ndk.

[Adenine ribonucleotide degradation, AMP => Urate (module M00958, partly present)]
1. AMP => IMP. Reaction R00181.
2. IMP => Inosine. IMP + H2O <=> Inosine + Orthophosphate (R01126, EC 3.1.3.5). Catalysed by 5'/3'-nucleotidase: surE (NEA10_03635), surE (NEA10_14685).
3. From the substrate of step 1: AMP => Adenosine. AMP + H2O <=> Adenosine + Orthophosphate (R00183, EC 3.1.3.5). Catalysed by 5'/3'-nucleotidase: surE.
4. Adenosine => Inosine. Adenosine + H2O <=> Inosine + Ammonia (R01560, EC 3.5.4.4). Catalysed by purine-nucleoside/S-methyl-5'-thioadenosine phosphorylase / adenosine deaminase: pgeF (NEA10_01800).
5. Inosine <=> Hypoxanthine. Inosine + Orthophosphate <=> Hypoxanthine + alpha-D-Ribose 1-phosphate (R01863, EC 2.4.2.1). Catalysed by purine-nucleoside/S-methyl-5'-thioadenosine phosphorylase / adenosine deaminase: pgeF.
6. Hypoxanthine => Xanthine. Reaction R01768 or R01769.
7. Xanthine => Urate. Reaction R02103 or R02107.

[Guanine ribonucleotide degradation, GMP => Urate (module M00959, partly present)]
1. GMP => Guanosine. GMP + H2O <=> Guanosine + Orthophosphate (R01227, EC 3.1.3.5). Catalysed by 5'/3'-nucleotidase: surE.
2. Guanosine <=> Guanine. Guanosine + Orthophosphate <=> Guanine + alpha-D-Ribose 1-phosphate (R02147, EC 2.4.2.1). Catalysed by purine-nucleoside/S-methyl-5'-thioadenosine phosphorylase / adenosine deaminase: pgeF.
3. Guanine => Xanthine. Reaction R01676.
4. Xanthine => Urate. Reaction R02103 or R02107.

[Further reactions]
- D-Ribose 5-phosphate => 5-Phospho-alpha-D-ribose 1-diphosphate. ATP + D-Ribose 5-phosphate <=> AMP + 5-Phospho-alpha-D-ribose 1-diphosphate (R01049, EC 2.7.6.1). Catalysed by ribose-phosphate pyrophosphokinase: NEA10_12605.
- 1-(5'-Phosphoribosyl)-5-amino-4-imidazolecarboxamide <=> 5-Amino-4-imidazolecarboxyamide. 1-(5'-Phosphoribosyl)-5-amino-4-imidazolecarboxamide + Diphosphate <=> 5-Amino-4-imidazolecarboxyamide + 5-Phospho-alpha-D-ribose 1-diphosphate (R04378, EC 2.4.2.7). Catalysed by adenine phosphoribosyltransferase: NEA10_06370.
- dAMP <=> dADP. ATP + dAMP <=> ADP + dADP (R01547, EC 2.7.4.3). Catalysed by adenylate kinase: NEA10_03880, NEA10_09390.
- dAMP <=> Deoxyadenosine. dAMP + H2O <=> Deoxyadenosine + Orthophosphate (R02088, EC 3.1.3.5). Catalysed by 5'/3'-nucleotidase: surE.
- AMP <=> Adenine. AMP + Diphosphate <=> Adenine + 5-Phospho-alpha-D-ribose 1-diphosphate (R00190, EC 2.4.2.7). Catalysed by adenine phosphoribosyltransferase: NEA10_06370.
- Adenosine <=> Adenine. Adenosine + Orthophosphate <=> Adenine + alpha-D-Ribose 1-phosphate (R01561, EC 2.4.2.1). Catalysed by purine-nucleoside/S-methyl-5'-thioadenosine phosphorylase / adenosine deaminase: pgeF.
- Xanthosine 5'-phosphate => Xanthosine. Xanthosine 5'-phosphate + H2O <=> Xanthosine + Orthophosphate (R02719, EC 3.1.3.5). Catalysed by 5'/3'-nucleotidase: surE.
- Urea => HCO3- + Ammonia. Urea + 2 H2O <=> HCO3- + 2 Ammonia (R13420, EC 3.5.1.5). Catalysed by urease subunit alpha: ureC (NEA10_11350); urease subunit beta: NEA10_11345; urease subunit gamma: ureA (NEA10_11340).
- ADP => P1,P4-Bis(5'-adenosyl)tetraphosphate. ADP + ATP <=> Orthophosphate + P1,P4-Bis(5'-adenosyl)tetraphosphate (R00126, EC 2.7.7.53). Catalysed by sulfate adenylyltransferase (ADP) / ATP adenylyltransferase: NEA10_02480.
- ATP => 3',5'-Cyclic AMP. ATP <=> 3',5'-Cyclic AMP + Diphosphate (R00089, EC 4.6.1.1). Catalysed by adenylate cyclase: NEA10_00250, NEA10_08425, NEA10_11075, NEA10_13970, NEA10_16030, NEA10_16085.
- 3',5'-Cyclic AMP => AMP. 3',5'-Cyclic AMP + H2O <=> AMP (R00191, EC 3.1.4.53). Catalysed by 3',5'-cyclic-AMP phosphodiesterase: NEA10_11860.
- dGTP => dGMP. dGTP + H2O <=> dGMP + Diphosphate (R01855, EC 3.6.1.-). Catalysed by XTP/dITP diphosphohydrolase: rdgB (NEA10_00195).
- dGMP <=> Deoxyguanosine. dGMP + H2O <=> Deoxyguanosine + Orthophosphate (R01968, EC 3.1.3.5). Catalysed by 5'/3'-nucleotidase: surE.
- dGMP <=> dGDP. ATP + dGMP <=> ADP + dGDP (R02090, EC 2.7.4.8). Catalysed by guanylate kinase: gmk.
- N6-Succino-2-amino-2'-deoxyadenylate => dZMP. N6-Succino-2-amino-2'-deoxyadenylate <=> dZMP + Fumarate (R12851, EC 4.3.2.2). Catalysed by adenylosuccinate lyase: purB.
- dZMP => dZDP. dZMP + ATP <=> dZDP + ADP (R12852, EC 2.7.4.8). Catalysed by guanylate kinase: gmk.
- dZDP => dZTP. dZDP + ATP <=> dZTP + ADP (R12853, EC 2.7.4.6). Catalysed by nucleoside-diphosphate kinase: ndk.
- GTP => Guanosine 3'-diphosphate 5'-triphosphate. ATP + GTP <=> AMP + Guanosine 3'-diphosphate 5'-triphosphate (R00429, EC 2.7.6.5). Catalysed by GTP diphosphokinase / guanosine-3',5'-bis(diphosphate) 3'-diphosphatase: NEA10_19015.
- Guanosine 3'-diphosphate 5'-triphosphate <=> Guanosine 3',5'-bis(diphosphate). Guanosine 3'-diphosphate 5'-triphosphate + H2O <=> Guanosine 3',5'-bis(diphosphate) + Orthophosphate (R03409, EC 3.6.1.11, 3.6.1.40). Catalysed by exopolyphosphatase / guanosine-5'-triphosphate,3'-diphosphate pyrophosphatase: NEA10_01045.
- Guanosine 3',5'-bis(diphosphate) <=> GDP. Guanosine 3',5'-bis(diphosphate) + H2O <=> GDP + Diphosphate (R00336, EC 3.1.7.2). Catalysed by GTP diphosphokinase / guanosine-3',5'-bis(diphosphate) 3'-diphosphatase: NEA10_19015.
- GTP => 3',5'-Cyclic GMP. GTP <=> 3',5'-Cyclic GMP + Diphosphate (R00434, EC 4.6.1.1). Catalysed by adenylate cyclase: NEA10_00250, NEA10_08425, NEA10_11075, NEA10_13970, NEA10_16030, NEA10_16085.
- IDP <=> ITP. ATP + IDP <=> ADP + ITP (R00722, EC 2.7.4.6). Catalysed by nucleoside-diphosphate kinase: ndk.
- ITP => IMP. ITP + H2O <=> IMP + Diphosphate (R00720, EC 3.6.1.66). Catalysed by XTP/dITP diphosphohydrolase: rdgB.
- ADP-ribose => D-Ribose 5-phosphate. ADP-ribose + H2O <=> AMP + D-Ribose 5-phosphate (R01054, EC 3.6.1.13, 3.6.1.-). Catalysed by ADP-ribose diphosphatase: NEA10_18640.
- alpha-D-Ribose 1-phosphate <=> D-Ribose 5-phosphate (R01057, EC 5.4.2.2). Catalysed by phosphoglucomutase: NEA10_05925.
- XTP => Xanthosine 5'-phosphate. XTP + H2O <=> Xanthosine 5'-phosphate + Diphosphate (R02720, EC 3.6.1.66). Catalysed by XTP/dITP diphosphohydrolase: rdgB.
- dIDP <=> dITP. ATP + dIDP <=> ADP + dITP (R03530, EC 2.7.4.6). Catalysed by nucleoside-diphosphate kinase: ndk.
- dITP => 2'-Deoxyinosine 5'-phosphate. dITP + H2O <=> 2'-Deoxyinosine 5'-phosphate + Diphosphate (R03531, EC 3.6.1.66). Catalysed by XTP/dITP diphosphohydrolase: rdgB.
- 3'-AMP => Adenosine. 3'-AMP + H2O <=> Adenosine + Orthophosphate (R01562, EC 3.1.3.6). Catalysed by 5'/3'-nucleotidase: surE.
- Guanosine 3'-phosphate => Guanosine. Guanosine 3'-phosphate + H2O <=> Guanosine + Orthophosphate (R02148, EC 3.1.3.6). Catalysed by 5'/3'-nucleotidase: surE.
- Sulfate => Adenylyl sulfate. ATP + Sulfate <=> Diphosphate + Adenylyl sulfate (R00529, EC 2.7.7.4). Catalysed by sulfate adenylyltransferase: sat (NEA10_00095).
- Adenylyl sulfate => 3'-Phosphoadenylyl sulfate. ATP + Adenylyl sulfate <=> ADP + 3'-Phosphoadenylyl sulfate (R00509, EC 2.7.1.25). Catalysed by adenylylsulfate kinase: cysC (NEA10_06755).
- Adenylyl sulfate => P1,P4-Bis(5'-adenosyl)tetraphosphate. Adenylyl sulfate + ATP <=> Sulfate + P1,P4-Bis(5'-adenosyl)tetraphosphate (R01618, EC 2.7.7.53). Catalysed by sulfate adenylyltransferase (ADP) / ATP adenylyltransferase: NEA10_02480.

[Modules complete in this genome]
- De novo purine biosynthesis, PRPP + glutamine => IMP (M00048)
- Adenine ribonucleotide biosynthesis, IMP => ADP,ATP (M00049)
- Guanine ribonucleotide biosynthesis, IMP => GDP,GTP (M00050)
- PRPP biosynthesis, ribose-5P => PRPP (M00005)
